# Mismatch repair - Agarivorans sp. OAG1
KEGG pathway agar03430
Organism: Agarivorans sp. OAG1 (Prokaryotes > Bacteria > other Gammaproteobacteria > Agarivorans)
Genes are placed on KEGG's reference pathway by orthology. The organism may not use every step.
Class: Genetic Information Processing > Replication and repair

## Genes
- OAG1_18720: exodeoxyribonuclease I [K01141; EC 3.1.11.1]
- ligA (OAG1_29490): DNA ligase [K01972; EC 6.5.1.2]
- dnaE (OAG1_26530): DNA-directed DNA polymerase [K02337; EC 2.7.7.7]
- dnaN (OAG1_00020): DNA polymerase III subunit beta [K02338; EC 2.7.7.7]
- OAG1_07460: DNA polymerase III subunit chi [K02339; EC 2.7.7.7]
- holA (OAG1_13730): DNA polymerase III subunit delta [K02340; EC 2.7.7.7]
- OAG1_19720: DNA polymerase III subunit delta' [K02341; EC 2.7.7.7]
- OAG1_04800: 3'-5' exonuclease [K02342; EC 2.7.7.7]
- OAG1_10130: 3'-5' exonuclease [K02342; EC 2.7.7.7]
- OAG1_18520: 3'-5' exonuclease [K02342; EC 2.7.7.7]
- dnaQ (OAG1_29830): DNA polymerase III subunit epsilon [K02342; EC 2.7.7.7]
- OAG1_30840: DNA polymerase III subunit epsilon [K02342; EC 2.7.7.7]
- dnaX (OAG1_24130): DNA polymerase III subunit gamma/tau [K02343; EC 2.7.7.7]
- OAG1_08020: hypothetical protein [K02344; EC 2.7.7.7]
- mutS (OAG1_12930): DNA mismatch repair protein MutS [K03555]
- mutL (OAG1_05220): DNA mismatch repair protein MutL [K03572]
- mutH (OAG1_09230): DNA mismatch repair protein MutH [K03573]
- xseA (OAG1_26980): exodeoxyribonuclease 7 large subunit [K03601; EC 3.1.11.6]
- xseB (OAG1_11610): exodeoxyribonuclease 7 small subunit [K03602; EC 3.1.11.6]
- uvrD (OAG1_40040): DNA helicase [K03657; EC 5.6.2.4]
- OAG1_36280: site-specific DNA-methyltransferase (adenine-specific) [K06223; EC 2.1.1.72]
- recJ (OAG1_08870): single-stranded-DNA-specific exonuclease [K07462; EC 3.1.-.-]
